Solute transport > channels > MCU calcium uniporter complex > regulator component MICU
Prasinoderma coloniale, MapMan bin assignment (PLAZA 5.0)

Identifier: 24.3.15.2
Parent bin: Solute transport > channels > MCU calcium uniporter complex

Genes assigned to this bin (2):
- PRCOL_00002726
- PRCOL_00005637
